Organism: Caldibacillus thermoamylovorans. Proteins placed by automatic annotation (unreviewed entries).

Other members. Genes: mmgB (BT1A1_3361, A0A090IZG0)

Pathway: butanoate metabolism (lipid metabolism) in Caldibacillus thermoamylovorans.
